Organism: Cryptosporangium aurantiacum. Proteins placed by automatic annotation (unreviewed entries).

Sub-pathway: glycine from L-serine
Step 1 of 1: glycine hydroxymethyltransferase (EC 2.1.2.1). Genes: glyA (SAMN05443668_10477, A0A1M7Q2S6), glyA (SAMN05443668_10478, A0A1M7Q350), glyA (SAMN05443668_108105, A0A1M7R7R9)
  (6R)-5,10-methylene-5,6,7,8-tetrahydrofolate + glycine + H2O = (6S)-5,6,7,8-tetrahydrofolate + L-serine [RHEA:15481]

Pathway: glycine biosynthesis (amino-acid biosynthesis) in Cryptosporangium aurantiacum.
